Organism: Mariniblastus fucicola. Proteins placed by automatic annotation (unreviewed entries).

Sub-pathway: pyridoxal 5'-phosphate from pyridoxine 5'-phosphate
Step 1 of 1: pyridoxal 5'-phosphate synthase (EC 1.4.3.5). Genes: pdxH (MFFC18_13760, A0A5B9P9E7)
  pyridoxine 5'-phosphate + O2 = pyridoxal 5'-phosphate + H2O2 [RHEA:15149]
  pyridoxamine 5'-phosphate + O2 + H2O = pyridoxal 5'-phosphate + H2O2 + NH4(+) [RHEA:15817]

Pathway: pyridoxal 5'-phosphate salvage (cofactor metabolism) in Mariniblastus fucicola.
